L-threonine biosynthesis in Henriciella algicola

Class: Amino-acid biosynthesis. Proteins placed by automatic annotation (unreviewed entries).

Sub-pathway: L-threonine from L-aspartate
Step 1 of 5: aspartate kinase (EC 2.7.2.4). Genes: D1222_13275 (A0A399RD08)
  L-aspartate + ATP = 4-phospho-L-aspartate + ADP [RHEA:23776]
Step 2 of 5: aspartate-semialdehyde dehydrogenase (EC 1.2.1.11). Genes: asd (D1222_06415, A0A399RJI1)
  L-aspartate 4-semialdehyde + phosphate + NADP(+) = 4-phospho-L-aspartate + NADPH + H(+) [RHEA:24284]
Step 4 of 5: homoserine kinase (EC 2.7.1.39). Genes: thrB (D1222_00385, A0A399RT63)
  L-homoserine + ATP = O-phospho-L-homoserine + ADP + H(+) [RHEA:13985]
Step 5 of 5: threonine synthase (EC 4.2.3.1). Genes: D1222_10655 (A0A399RBI1)
  O-phospho-L-homoserine + H2O = L-threonine + phosphate [RHEA:10840]

Not placed at a step:
Other members. Genes: D1222_10895 (A0A399RGA7)
